Complex: Predicted complex ARHGEF39-BEX4-JOSD2-TEKT3 and others
Organism: Homo sapiens
Complex Portal accession: CPX-25183

Components:
TYSND1 (Peroxisomal leader peptide-processing protease, UniProt Q2T9J0)
ARHGEF39 (Rho guanine nucleotide exchange factor 39, UniProt Q8N4T4)
JOSD2 (Josephin-2, UniProt Q8TAC2)
TEKT3 (Tektin-3, UniProt Q9BXF9)
BEX4 (Protein BEX4, UniProt Q9NWD9)

hu.MAP: huMAP3_14323.1
Evidence: machine learning method evidence used in automatic assertion (ECO:0008004)